A KEGG organism pathway
Organism: Tunturiibacter psychrotolerans (Prokaryotes > Bacteria > Acidobacteriota > Tunturiibacter)
Genes are placed on KEGG's reference pathway by orthology. The organism may not use every step.
Only part of this genome's gene assignments is listed here.

[Reaction sequence 1]
1. Phosphoenolpyruvate + CO2 => Oxaloacetate. Orthophosphate + Oxaloacetate <=> H2O + Phosphoenolpyruvate + CO2 (R00345, EC 4.1.1.31). Catalysed by phosphoenolpyruvate carboxylase: ppc (RBB77_04905).
2. Oxaloacetate <=> (S)-Malate. (S)-Malate + NAD+ <=> Oxaloacetate + NADH + H+ (R00342, EC 1.1.1.37). Catalysed by malate dehydrogenase: mdh (RBB77_16780).

[Further reactions]
- Pyruvate + Thiamin diphosphate => 2-(alpha-Hydroxyethyl)thiamine diphosphate. Pyruvate + Thiamin diphosphate <=> 2-(alpha-Hydroxyethyl)thiamine diphosphate + CO2 (R00014, EC 1.2.4.1). Catalysed by pyruvate dehydrogenase E1 component subunit alpha: RBB77_11295; pyruvate dehydrogenase E1 component: aceE (RBB77_11300).
- 2-(alpha-Hydroxyethyl)thiamine diphosphate + Enzyme N6-(lipoyl)lysine <=> [Dihydrolipoyllysine-residue acetyltransferase] S-acetyldihydrolipoyllysine + Thiamin diphosphate (R03270, EC 1.2.4.1). Catalysed by pyruvate dehydrogenase E1 component subunit alpha: RBB77_11295; pyruvate dehydrogenase E1 component: aceE.
- Enzyme N6-(dihydrolipoyl)lysine <=> Enzyme N6-(lipoyl)lysine. Enzyme N6-(dihydrolipoyl)lysine + NAD+ <=> Enzyme N6-(lipoyl)lysine + NADH + H+ (R07618, EC 1.8.1.4). Catalysed by dihydrolipoyl dehydrogenase: lpdA (RBB77_02640).
- (S)-Malate <=> Pyruvate + CO2. (S)-Malate + NADP+ <=> Pyruvate + CO2 + NADPH + H+ (R00216, EC 1.1.1.40). Catalysed by malate dehydrogenase (oxaloacetate-decarboxylating)(NADP+): RBB77_12620.
- Acetyl phosphate <=> Acetate. ATP + Acetate <=> ADP + Acetyl phosphate (R00315, EC 2.7.2.1). Catalysed by acetate kinase: RBB77_20810.
- Phosphoenolpyruvate => Pyruvate. ATP + Pyruvate <=> ADP + Phosphoenolpyruvate (R00200, EC 2.7.1.40). Catalysed by pyruvate kinase: pyk (RBB77_19070).
- Acetate <=> Acetyl adenylate. ATP + Acetate <=> Diphosphate + Acetyl adenylate (R00316, EC 6.2.1.1). Catalysed by acetyl-CoA synthetase: acs (RBB77_17325).
- Acetyl adenylate <=> Acetyl-CoA. Acetyl adenylate + CoA <=> AMP + Acetyl-CoA (R00236, EC 6.2.1.1). Catalysed by acetyl-CoA synthetase: acs.
- Pyruvate => Acetate. Pyruvate + Ubiquinone + H2O <=> Acetate + Ubiquinol + CO2 (R03145, EC 1.2.5.1). Catalysed by pyruvate dehydrogenase (quinone): poxB (RBB77_02225), poxB (RBB77_12720).
- Acetyl-CoA => Malonyl-CoA. ATP + Acetyl-CoA + HCO3- <=> ADP + Orthophosphate + Malonyl-CoA (R00742, EC 6.4.1.2). Catalysed by acetyl-CoA carboxylase carboxyl transferase subunit beta: accD (RBB77_02400); acetyl-CoA carboxylase biotin carboxyl carrier protein: accB (RBB77_12430).
- Phosphoenolpyruvate => Pyruvate. Nucleoside triphosphate + Pyruvate <=> NDP + Phosphoenolpyruvate (R02320, EC 2.7.1.40). Catalysed by pyruvate kinase: pyk.
- (S)-Malate <=> Fumarate. (S)-Malate <=> Fumarate + H2O (R01082, EC 4.2.1.2). Catalysed by fumarate hydratase, class II: fumC (RBB77_00410), fumC (RBB77_12625).
- Ethanol <=> Acetaldehyde. Ethanol + NADP+ <=> Acetaldehyde + NADPH + H+ (R00746, EC 1.1.1.2). Catalysed by alcohol dehydrogenase (NADP+): RBB77_19715.

The pathway described above: Pyruvate metabolism - Tunturiibacter psychrotolerans
KEGG pathway tpsc00620
Class: Metabolism > Carbohydrate metabolism

[Modules complete in this genome]
- CAM (Crassulacean acid metabolism), dark (M00168)
